Organism: Allosaccharopolyspora coralli E2A, genome GCF_009664835.1 (Actinomycetota); 13 of 16 orthologous groups of one pathway present.

- GltA, Citrate synthase (COG0372; EC 2.3.3.16): GIY23_RS02620 (WP_154075204.1, 385 aa), GIY23_RS02675 (WP_154075215.1, 434 aa)
- AcnA, Aconitase A (COG1048; EC 4.2.1.3): GIY23_RS10405 (WP_154076469.1, 934 aa), GIY23_RS10665 (WP_154076513.1, 649 aa)
- Icd, Isocitrate dehydrogenase (COG0538; EC 1.1.1.42): GIY23_RS19580 (WP_154077993.1, 406 aa)
- LeuB, Isocitrate dehydrogenase (COG0473; EC 1.1.1.42): GIY23_RS15380 (WP_154077296.1, 357 aa), GIY23_RS17645 (WP_154077675.1, 346 aa)
- SucA, 2-oxoglutarate dehydrogenase complex, dehydrogenase (E1) component (COG0567; EC 1.2.4.2): GIY23_RS18465 (WP_154077816.1, 1274 aa)
- SucD, Succinyl-CoA synthetase, alpha subunit (COG0074; EC 6.2.1.5): GIY23_RS19695 (WP_154078012.1, 294 aa)
- SucC, Succinyl-CoA synthetase, beta subunit (COG0045; EC 6.2.1.5): GIY23_RS19700 (WP_154078013.1, 389 aa)
- SdhA, Succinate dehydrogenase, flavoprotein subunit (COG1053; EC 1.3.5.1): GIY23_RS05225 (WP_154075618.1, 639 aa), GIY23_RS13360 (WP_154076960.1, 543 aa), GIY23_RS13365 (WP_154076961.1, 583 aa), GIY23_RS19390 (WP_154077967.1, 596 aa)
- SdhB/FrdB, Succinate dehydrogenase, Fe-S protein subunit (COG0479; EC 1.3.5.1): GIY23_RS05230 (WP_154075619.1, 246 aa), GIY23_RS19395 (WP_154077968.1, 262 aa)
- TtdA, Fumarate hydratase class I, N-terminal domain (COG1951; EC 4.2.1.2): GIY23_RS08000 (WP_154076066.1, 550 aa)
- FumA, Fumarate hydratase class I, C-terminal domain (COG1838; EC 4.2.1.2): GIY23_RS08000 (WP_154076066.1, 550 aa)
- FumC, Fumarase hydratase, class II (COG0114; EC 4.2.1.2): GIY23_RS03895 (WP_154075406.1, 465 aa)
- Mdh, Malate dehydrogenase (COG0039; EC 1.1.1.37): GIY23_RS10815 (WP_154076540.1, 328 aa)
Not found in this genome: AcnB (COG1049), IcdM (COG2838), AllD (COG2055)

Pathway or system: TCA cycle.
